Adenosylcobalamin biosynthesis in Cytobacillus praedii

Class: Cofactor biosynthesis. Proteins placed by automatic annotation (unreviewed entries).

Sub-pathway: cob(II)yrinate a,c-diamide from sirohydrochlorin (anaerobic route)
Step 10 of 10: cobyrinate a,c-diamide synthase (glutamine-hydrolyzing) (EC 6.3.5.11). Genes: cbiA (E0Y62_15480, A0A4R1AZ00)
  cob(II)yrinate + 2 L-glutamine + 2 ATP + 2 H2O = cob(II)yrinate a,c diamide + 2 L-glutamate + 2 ADP + 2 phosphate + 2 H(+) [RHEA:26289]

Sub-pathway: adenosylcobalamin from cob(II)yrinate a,c-diamide
Step 2 of 7: corrinoid adenosyltransferase (EC 2.5.1.17). Genes: E0Y62_13185 (A0A4R1AU11)
  2 cob(II)alamin + reduced [electron-transfer flavoprotein] + 2 ATP = 2 adenosylcob(III)alamin + 2 triphosphate + oxidized [electron-transfer flavoprotein] + 3 H(+) [RHEA:28671]
  2 cob(II)yrinate a,c diamide + reduced [electron-transfer flavoprotein] + 2 ATP = 2 adenosylcob(III)yrinate a,c-diamide + 2 triphosphate + oxidized [electron-transfer flavoprotein] + 3 H(+) [RHEA:11528]
Step 5 of 7: adenosylcobinamide-phosphate guanylyltransferase (EC 2.7.7.62); adenosylcobinamide kinase (EC 2.7.1.156). Genes: E0Y62_13160 (A0A4R1B1L7)
  adenosylcob(III)inamide phosphate + GTP + H(+) = adenosylcob(III)inamide-GDP + diphosphate [RHEA:22712]
  adenosylcob(III)inamide + GTP = adenosylcob(III)inamide phosphate + GDP + H(+) [RHEA:15765]
  adenosylcob(III)inamide + ATP = adenosylcob(III)inamide phosphate + ADP + H(+) [RHEA:15769]
Step 7 of 7: adenosylcobinamide-GDP ribazoletransferase (EC 2.7.8.26). Genes: cobS (E0Y62_13170, A0A4R1AU97)
  alpha-ribazole + adenosylcob(III)inamide-GDP = adenosylcob(III)alamin + GMP + H(+) [RHEA:16049]
  alpha-ribazole 5'-phosphate + adenosylcob(III)inamide-GDP = adenosylcob(III)alamin 5'-phosphate + GMP + H(+) [RHEA:23560]

Not placed at a step:
Member: threonine-phosphate decarboxylase (EC 4.1.1.81). Genes: E0Y62_13155 (A0A4R1AZ72)
  O-phospho-L-threonine + H(+) = (R)-1-aminopropan-2-yl phosphate + CO2 [RHEA:11492]
Other members. Genes: cobQ (E0Y62_13165, A0A4R1AVB0), cobD (E0Y62_13150, A0A4R1AYG9), E0Y62_13180 (A0A4R1B118)
